One subsystem of EMBL GEMs Psychroflexus torquis ATCC 700755, a genome-scale metabolic model of Psychroflexus torquis ATCC 700755: 8 reactions and 12 genes.
The model file names no subsystems; reactions are grouped by the subsystem or pathway that their identifiers have in BiGG, VMH, KEGG or MetaCyc, so a group may be only a fragment of its pathway.

- NADP+ + D-Serine ⇌ 2-Aminomalonate semialdehyde + H+ + NADPH in the cytosol. D-serine dehydrogenase, encoded by WP_015022915.1.
- NADP+ + L-Serine ⇌ 2-Aminomalonate semialdehyde + H+ + NADPH in the cytosol. L-serine dehydrogenase (EC 1.1.1.276), encoded by WP_015022915.1 or WP_015025270.1.
- L-Serine + 5,6,7,8-Tetrahydrofolate ⇌ Glycine + H2O + 5,10-Methylenetetrahydrofolate in the cytosol. Glycine hydroxymethyltransferase, reversible (EC 2.1.2.1), encoded by WP_015023140.1.
- Acetyl-CoA + Glycine ⇌ L-2-Amino-3-oxobutanoate + CoA in the cytosol. Glycine C-acetyltransferase (EC 2.3.1.37), encoded by WP_015023663.1 or WP_015024348.1 or WP_015025595.1.
- ATP + (R)-Glycerate → D-Glycerate 2-phosphate + ADP + H+ in the cytosol. Glycerate kinase (EC 2.7.1.31), encoded by WP_015023746.1.
- 3-Phospho-D-glycerate + NAD+ → 3-Phosphohydroxypyruvate + H+ + NADH in the cytosol. Phosphoglycerate dehydrogenase (EC 1.1.1.95), encoded by WP_015023642.1 or WP_015023858.1 or WP_015025957.1.
- 3-Phosphohydroxypyruvate + L-Glutamate → 2-Oxoglutarate + O-Phospho-L-serine in the cytosol. Phosphoserine transaminase (EC 2.6.1.52), encoded by WP_015025956.1.
- L-Serine → Ammonium + Pyruvate in the cytosol. L-serine deaminase (EC 4.3.1.19), encoded by WP_015023012.1.

Genes: WP_015022915.1, WP_015023140.1, WP_015023663.1, WP_015024348.1, WP_015025595.1, WP_015023746.1, WP_015025270.1, WP_015023642.1, WP_015023858.1, WP_015025957.1, WP_015025956.1, WP_015023012.1

Subsystem: Glycine and Serine Metabolism